L-kynurenine degradation in Clupea harengus

Class: Amino-acid degradation. Proteins placed by automatic annotation (unreviewed entries).

Sub-pathway: L-alanine and anthranilate from L-kynurenine
Step 1 of 1: kynureninase (EC 3.7.1.3). Genes: kynu (A0A6P8EQN4)
  L-kynurenine + H2O = anthranilate + L-alanine + H(+) [RHEA:16813]
  3-hydroxy-L-kynurenine + H2O = 3-hydroxyanthranilate + L-alanine + H(+) [RHEA:25143]

Sub-pathway: kynurenate from L-kynurenine
Step 1 of 2: kynurenine--oxoglutarate transaminase (EC 2.6.1.7); cysteine-S-conjugate beta-lyase (EC 4.4.1.13); kynurenine--glyoxylate transaminase (EC 2.6.1.63). Genes: LOC105910864 (A0A6P3WCC4)
  L-kynurenine + 2-oxoglutarate = kynurenate + L-glutamate + H2O [RHEA:65560]
  an S-substituted L-cysteine + H2O = a thiol + pyruvate + NH4(+) [RHEA:18121]
  L-kynurenine + glyoxylate = kynurenate + glycine + H2O [RHEA:65896]
  3-hydroxy-L-kynurenine + glyoxylate = xanthurenate + glycine + H2O [RHEA:65900]
